Pyridoxal 5'-phosphate biosynthesis in Leifsonia xyli subsp. cynodontis DSM 46306

Class: Cofactor biosynthesis. Proteins placed by automatic annotation (unreviewed entries).

Member: pyridoxal 5'-phosphate synthase (glutamine hydrolyzing) (EC 4.3.3.6). Genes: pdxS (O159_11570, U3PCJ2)
  aldehydo-D-ribose 5-phosphate + D-glyceraldehyde 3-phosphate + L-glutamine = pyridoxal 5'-phosphate + L-glutamate + phosphate + 3 H2O + H(+) [RHEA:31507]
Member: pyridoxal 5'-phosphate synthase (glutamine hydrolyzing) (EC 4.3.3.6); glutaminase (EC 3.5.1.2). Genes: pdxT (O159_11580, U3P709)
  aldehydo-D-ribose 5-phosphate + D-glyceraldehyde 3-phosphate + L-glutamine = pyridoxal 5'-phosphate + L-glutamate + phosphate + 3 H2O + H(+) [RHEA:31507]
  L-glutamine + H2O = L-glutamate + NH4(+) [RHEA:15889]
